# Protein translocation > chloroplast > thylakoid membrane SRP insertion system > TIC-to-SRP handover factor (LTD)

Organism: Oryza sativa ssp. indica
Source: MapMan bin assignment (PLAZA 5.0)

Genes assigned to this bin (1):
- OsR498G0714446500.01

Identifier: 23.1.7.1
Parent bin: Protein translocation > chloroplast > thylakoid membrane SRP insertion system
